Organism: Thermomonas aquatica. Proteins placed by automatic annotation (unreviewed entries).

Sub-pathway: UDP-alpha-D-glucuronate from UDP-alpha-D-glucose
Step 1 of 1: UDP-glucose 6-dehydrogenase (EC 1.1.1.22). Genes: FHQ07_01350 (A0A5B7ZLR9)
  UDP-alpha-D-glucose + 2 NAD(+) + H2O = UDP-alpha-D-glucuronate + 2 NADH + 3 H(+) [RHEA:23596]

Pathway: UDP-alpha-D-glucuronate biosynthesis (nucleotide-sugar biosynthesis) in Thermomonas aquatica.
